Organism: Sorghum bicolor
Source: SorghumCyc 1.0.1 (computationally predicted pathway/genome database)

Reactions in order:
1. phosphoenolpyruvate + D-erythrose-4-phosphate + H2O => 3-deoxy-D-arabino-heptulosonate-7-phosphate + phosphate (EC 2.5.1.54)
   enzyme: unnamed (annotated "aromatic amino acid family biosynthetic process"), encoded by Sb03g010940.1 (SB03G010940.1), Sb01g043380.1 (SB01G043380.1), Sb01g014850.1 (SB01G014850.1), Sb10g029720.1 (SB10G029720.1), Sb09g008020.1 (SB09G008020.1), Sb08g015590.1 (SB08G015590.1), Sb08g019410.1 (SB08G019410.1), Sb03g000520.1 (SB03G000520.1), Sb03g000690.1 (SB03G000690.1)
   enzyme: unnamed (annotated "shikimate biosynthetic process"), encoded by Sb02g039660.1 (SB02G039660.1), Sb01g028770.1 (SB01G028770.1), Sb07g029080.1 (SB07G029080.1), Sb01g033590.1 (SB01G033590.1)
2. 3-deoxy-D-arabino-heptulosonate-7-phosphate => 3-dehydroquinate + phosphate (EC 4.2.3.4)
   enzyme: 3-dehydroquinate synthase, putative, expressed, encoded by Sb02g031240.1 (SB02G031240.1)
3. 3-dehydroquinate => H2O + 3-dehydro-shikimate (EC 4.2.1.10)
   enzyme: shikimate biosynthesis protein aroDE, putative, expressed, encoded by Sb03g018040.1 (SB03G018040.1), Sb08g016970.1 (SB08G016970.1), Sb08g016980.1 (SB08G016980.1)
4. 3-dehydro-shikimate + NAD(P)H + H+ => shikimate + NAD(P)+ (EC 1.1.1.282)
   no enzyme is linked to this step in the database
5. NADPH + 3-dehydro-shikimate => NADP+ + shikimate (EC 1.1.1.25)
   enzyme: shikimate biosynthesis protein aroDE, putative, expressed, encoded by Sb03g018040.1 (SB03G018040.1), Sb08g016970.1 (SB08G016970.1), Sb08g016980.1 (SB08G016980.1)
   enzyme: 2-hydroxy-3-oxopropionate reductase, putative, expressed, encoded by Sb03g025830.1 (SB03G025830.1), Sb04g023180.1 (SB04G023180.1)
   enzyme: ubiquitin-like 1-activating enzyme E1B, putative, expressed, encoded by Sb02g037850.1 (SB02G037850.1)
   enzyme: glutamyl-tRNA reductase, chloroplast precursor, putative, expressed, encoded by Sb01g017860.1 (SB01G017860.1), Sb06g030160.1 (SB06G030160.1)
   enzyme: mu-crystallin, putative, expressed, encoded by Sb01g030690.1 (SB01G030690.1)
   enzyme: saccharopine dehydrogenase and related proteins, putative, expressed, encoded by Sb05g002420.1 (SB05G002420.1)
   follows step 3
6. shikimate + ATP => shikimate-3-phosphate + ADP (EC 2.7.1.71)
   enzyme: ATP binding protein, putative, expressed, encoded by Sb01g040155.1 (SB01G040155.1), Sb03g026320.1 (SB03G026320.1), Sb03g028370.1 (SB03G028370.1), Sb03g045920.1 (SB03G045920.1), Sb02g000790.1 (SB02G000790.1), Sb02g001095.1 (SB02G001095.1), Sb02g003740.1 (SB02G003740.1), Sb02g029540.1 (SB02G029540.1), Sb02g033370.1 (SB02G033370.1), Sb02g033760.1 (SB02G033760.1), Sb02g034060.1 (SB02G034060.1), Sb02g036460.1 (SB02G036460.1), Sb01g010150.1 (SB01G010150.1), Sb01g013120.1 (SB01G013120.1), Sb10g023200.1 (SB10G023200.1), Sb10g023880.1 (SB10G023880.1), Sb10g024200.1 (SB10G024200.1), Sb09g018900.1 (SB09G018900.1), Sb09g021260.1 (SB09G021260.1), Sb07g025880.1 (SB07G025880.1), Sb06g019790.1 (SB06G019790.1), Sb06g033430.1 (SB06G033430.1), Sb06g033430.2 (SB06G033430.2), Sb06g034070.1 (SB06G034070.1), Sb04g006690.1 (SB04G006690.1), Sb04g006690.2 (SB04G006690.2), Sb04g022660.1 (SB04G022660.1), Sb04g026765.1 (SB04G026765.1), Sb04g029530.1 (SB04G029530.1), Sb04g030430.1 (SB04G030430.1), Sb04g032530.1 (SB04G032530.1), Sb04g032540.1 (SB04G032540.1), Sb04g037100.1 (SB04G037100.1)
   enzyme: CC-NBS-LRR resistance protein MLA13, putative, encoded by Sb03g036150.1 (SB03G036150.1), Sb02g004900.1 (SB02G004900.1), Sb02g038425.1 (SB02G038425.1), Sb10g004020.1 (SB10G004020.1), Sb10g028720.1 (SB10G028720.1), Sb10g028730.1 (SB10G028730.1), Sb09g001800.1 (SB09G001800.1), Sb01g028490.1 (SB01G028490.1), Sb08g017060.1 (SB08G017060.1), Sb05g005853.1 (SB05G005853.1), Sb05g005910.1 (SB05G005910.1), Sb05g005940.1 (SB05G005940.1), Sb05g005950.1 (SB05G005950.1)
   enzyme: disease resistance protein RGA4, putative, encoded by Sb03g037120.1 (SB03G037120.1)
   enzyme: disease resistance RPP13-like protein 2, putative, encoded by Sb03g044400.1 (SB03G044400.1), Sb02g001150.1 (SB02G001150.1), Sb02g002770.1 (SB02G002770.1), Sb02g006840.1 (SB02G006840.1), Sb02g034210.1 (SB02G034210.1), Sb02g041280.1 (SB02G041280.1), Sb02g041290.1 (SB02G041290.1), Sb10g001680.1 (SB10G001680.1), Sb10g010650.1 (SB10G010650.1), Sb10g010670.1 (SB10G010670.1), Sb10g010680.1 (SB10G010680.1), Sb09g003990.1 (SB09G003990.1), Sb09g004210.1 (SB09G004210.1), Sb09g004240.1 (SB09G004240.1), Sb09g004410.1 (SB09G004410.1), Sb08g001005.1 (SB08G001005.1), Sb08g002056.1 (SB08G002056.1), Sb08g005620.1 (SB08G005620.1), Sb08g005630.1 (SB08G005630.1), Sb08g016930.1 (SB08G016930.1), Sb08g018410.1 (SB08G018410.1), Sb08g018420.1 (SB08G018420.1), Sb08g018950.1 (SB08G018950.1), Sb08g018980.1 (SB08G018980.1), Sb08g019010.1 (SB08G019010.1), Sb08g021760.1 (SB08G021760.1), Sb08g022650.1 (SB08G022650.1), Sb08g022670.1 (SB08G022670.1), Sb07g000715.1 (SB07G000715.1), Sb07g001290.1 (SB07G001290.1), Sb07g001300.1 (SB07G001300.1), Sb07g004860.1 (SB07G004860.1), Sb07g022230.1 (SB07G022230.1), Sb07g027620.1 (SB07G027620.1), Sb05g001570.1 (SB05G001570.1), Sb05g002510.1 (SB05G002510.1), Sb05g002530.1 (SB05G002530.1), Sb05g003920.1 (SB05G003920.1), Sb05g003930.1 (SB05G003930.1), Sb05g003950.1 (SB05G003950.1), Sb05g005285.1 (SB05G005285.1), Sb05g006230.1 (SB05G006230.1), Sb05g007560.1 (SB05G007560.1), Sb05g007770.1 (SB05G007770.1), Sb05g009745.1 (SB05G009745.1), Sb05g017250.1 (SB05G017250.1), Sb05g018980.1 (SB05G018980.1), Sb05g021460.1 (SB05G021460.1), Sb05g021695.1 (SB05G021695.1), Sb05g024880.1 (SB05G024880.1), Sb05g024900.1 (SB05G024900.1), Sb05g024910.1 (SB05G024910.1), Sb05g025190.1 (SB05G025190.1), Sb05g026180.1 (SB05G026180.1), Sb05g027000.1 (SB05G027000.1), Sb05g027220.1 (SB05G027220.1), Sb05g027240.1 (SB05G027240.1), Sb05g027260.1 (SB05G027260.1), Sb05g027270.1 (SB05G027270.1), Sb05g027280.1 (SB05G027280.1), Sb05g027290.1 (SB05G027290.1), Sb05g027300.1 (SB05G027300.1), Sb05g027310.1 (SB05G027310.1), Sb05g027320.1 (SB05G027320.1), Sb05g027470.1 (SB05G027470.1)
   enzyme: adenylate kinase isoenzyme 6, putative, expressed, encoded by Sb02g009890.1 (SB02G009890.1), Sb06g001570.1 (SB06G001570.1)
   enzyme: lon protease homolog 1, mitochondrial precursor, putative, expressed, encoded by Sb02g030960.1 (SB02G030960.1)
   enzyme: ATP-dependent protease La family protein, expressed, encoded by Sb02g043690.1 (SB02G043690.1), Sb01g037525.1 (SB01G037525.1)
   enzyme: shikimate kinase, encoded by Sb10g007540.1 (SB10G007540.1), Sb09g005010.1 (SB09G005010.1), Sb08g001580.1 (SB08G001580.1), Sb06g022790.1 (SB06G022790.1), Sb05g001870.1 (SB05G001870.1), Sb04g031490.1 (SB04G031490.1), Sb04g026600.3 (SB04G026600.3), Sb04g026600.2 (SB04G026600.2), Sb04g026600.1 (SB04G026600.1), Sb04g009810.1 (SB04G009810.1), Sb03g006990.1 (SB03G006990.1), Sb03g004750.2 (SB03G004750.2), Sb03g004750.1 (SB03G004750.1), Sb02g038010.3 (SB02G038010.3), Sb02g038010.2 (SB02G038010.2), Sb02g038010.1 (SB02G038010.1), Sb02g037520.1 (SB02G037520.1), Sb01g040490.1 (SB01G040490.1), Sb01g040460.1 (SB01G040460.1), Sb01g028680.1 (SB01G028680.1), Sb01g027930.1 (SB01G027930.1), Sb01g019150.1 (SB01G019150.1)
   enzyme: shikimate kinase activity, encoded by Sb01g010980.1 (SB01G010980.1)
   enzyme: XPA-binding protein 1, putative, expressed, encoded by Sb01g048070.1 (SB01G048070.1)
   enzyme: UMP-CMP kinase family protein, expressed, encoded by Sb10g000910.1 (SB10G000910.1), Sb07g028830.1 (SB07G028830.1), Sb04g034900.1 (SB04G034900.1)
   enzyme: katanin p60 ATPase-containing subunit A-like 1, putative, expressed, encoded by Sb10g007950.1 (SB10G007950.1)
   enzyme: signal recognition particle receptor beta subunit, putative, encoded by Sb08g000320.1 (SB08G000320.1), Sb07g019530.1 (SB07G019530.1), Sb05g000300.1 (SB05G000300.1)
   enzyme: shikimate kinase family protein, expressed, encoded by Sb08g018630.1 (SB08G018630.1)
   enzyme: adenylate kinase, putative, expressed, encoded by Sb06g000495.1 (SB06G000495.1)
   enzyme: unnamed (annotated "aromatic amino acid family biosynthetic process"), encoded by Sb06g030260.1 (SB06G030260.1), Sb04g027880.1 (SB04G027880.1), Sb04g027880.2 (SB04G027880.2)
   follows step 4
7. shikimate-3-phosphate + phosphoenolpyruvate => 5-enolpyruvyl-shikimate-3-phosphate + phosphate (EC 2.5.1.19)
   enzyme: unnamed (annotated "shikimate biosynthetic process"), encoded by Sb10g002230.1 (SB10G002230.1)
8. 5-enolpyruvyl-shikimate-3-phosphate => phosphate + chorismate (EC 4.2.3.5)
   enzyme: unnamed (annotated "shikimate biosynthetic process"), encoded by Sb01g040790.1 (SB01G040790.1)
   enzyme: nodulin-like protein, putative, expressed, encoded by Sb04g035090.1 (SB04G035090.1)

Genes (180): Sb03g010940.1, Sb01g043380.1, Sb02g039660.1, Sb01g014850.1, Sb10g029720.1, Sb09g008020.1, Sb01g028770.1, Sb08g015590.1, Sb08g019410.1, Sb07g029080.1, Sb01g033590.1, Sb03g000520.1, Sb03g000690.1, Sb02g031240.1, Sb03g018040.1, Sb08g016970.1, Sb08g016980.1, Sb03g025830.1, Sb02g037850.1, Sb01g017860.1, Sb01g030690.1, Sb06g030160.1, Sb05g002420.1, Sb04g023180.1, Sb01g040155.1, Sb03g026320.1, Sb03g028370.1, Sb03g036150.1, Sb03g037120.1, Sb03g044400.1, Sb03g045920.1, Sb02g000790.1, Sb02g001095.1, Sb02g001150.1, Sb02g002770.1, Sb02g003740.1, Sb02g004900.1, Sb02g006840.1, Sb02g009890.1, Sb02g029540.1, Sb02g030960.1, Sb02g033370.1, Sb02g033760.1, Sb02g034060.1, Sb02g034210.1, Sb02g036460.1, Sb02g038425.1, Sb02g041280.1, Sb02g041290.1, Sb02g043690.1, Sb10g007540.1, Sb09g005010.1, Sb08g001580.1, Sb06g022790.1, Sb01g010150.1, Sb01g010980.1, Sb05g001870.1, Sb04g031490.1, Sb04g026600.3, Sb04g026600.2, Sb04g026600.1, Sb04g009810.1, Sb01g013120.1, Sb03g006990.1, Sb03g004750.2, Sb03g004750.1, Sb02g038010.3, Sb02g038010.2, Sb02g038010.1, Sb02g037520.1, Sb01g040490.1, Sb01g040460.1, Sb01g048070.1, Sb01g028680.1, Sb01g027930.1, Sb01g019150.1, Sb10g000910.1, Sb10g001680.1, Sb10g004020.1, Sb10g007950.1, Sb10g010650.1, Sb10g010670.1, Sb10g010680.1, Sb10g023200.1, Sb10g023880.1, Sb10g024200.1, Sb10g028720.1, Sb10g028730.1, Sb09g001800.1, Sb09g003990.1, Sb09g004210.1, Sb09g004240.1, Sb09g004410.1, Sb09g018900.1, Sb09g021260.1, Sb01g028490.1, Sb08g000320.1, Sb08g001005.1, Sb08g002056.1, Sb08g005620.1, Sb08g005630.1, Sb08g016930.1, Sb08g017060.1, Sb08g018410.1, Sb08g018420.1, Sb08g018630.1, Sb08g018950.1, Sb08g018980.1, Sb08g019010.1, Sb08g021760.1, Sb08g022650.1, Sb08g022670.1, Sb07g000715.1, Sb07g001290.1, Sb07g001300.1, Sb07g004860.1, Sb07g019530.1, Sb07g022230.1, Sb07g025880.1, Sb07g027620.1, Sb07g028830.1, Sb06g000495.1, Sb06g001570.1, Sb06g019790.1, Sb06g030260.1, Sb06g033430.1, Sb06g033430.2, Sb06g034070.1, Sb05g000300.1, Sb05g001570.1, Sb05g002510.1, Sb05g002530.1, Sb05g003920.1, Sb05g003930.1, Sb05g003950.1, Sb05g005285.1, Sb05g005853.1, Sb05g005910.1, Sb05g005940.1, Sb05g005950.1, Sb05g006230.1, Sb05g007560.1, Sb05g007770.1, Sb05g009745.1, Sb05g017250.1, Sb05g018980.1, Sb05g021460.1, Sb05g021695.1, Sb05g024880.1, Sb05g024900.1, Sb05g024910.1, Sb05g025190.1, Sb05g026180.1, Sb05g027000.1, Sb05g027220.1, Sb05g027240.1, Sb05g027260.1, Sb05g027270.1, Sb05g027280.1, Sb05g027290.1, Sb05g027300.1, Sb05g027310.1, Sb05g027320.1, Sb05g027470.1, Sb04g006690.1, Sb04g006690.2, Sb04g022660.1, Sb01g037525.1, Sb04g026765.1, Sb04g027880.1, Sb04g027880.2, Sb04g029530.1, Sb04g030430.1, Sb04g032530.1, Sb04g032540.1, Sb04g034900.1, Sb04g037100.1, Sb10g002230.1, Sb01g040790.1, Sb04g035090.1

The pathway described above is: chorismate biosynthesis

Identifier: ARO-PWY
Synonyms: aromatic amino acid biosynthesis; shikimate pathway
Pathway class: Other
Linked pathways: D-erythrose-4-phosphate -> pentose phosphate pathway (non-oxidative branch); chorismate -> tryptophan biosynthesis -> phylloquinone biosynthesis -> L-tyrosine biosynthesis I -> L-phenylalanine biosynthesis II
Expected taxonomic range: Eukaryota; Bacteria; Archaea
Evidence: computational
